L-threonine biosynthesis in Dolosicoccus paucivorans

Class: Amino-acid biosynthesis. Proteins placed by automatic annotation (unreviewed entries).

Sub-pathway: L-threonine from L-aspartate
Step 1 of 5: aspartate kinase (EC 2.7.2.4). Genes: CJ205_05195 (A0A1G8KUC3)
  L-aspartate + ATP = 4-phospho-L-aspartate + ADP [RHEA:23776]
Step 2 of 5: aspartate-semialdehyde dehydrogenase (EC 1.2.1.11). Genes: asd (CJ205_06785, A0A2N6SLR0)
  L-aspartate 4-semialdehyde + phosphate + NADP(+) = 4-phospho-L-aspartate + NADPH + H(+) [RHEA:24284]
Step 3 of 5: homoserine dehydrogenase (EC 1.1.1.3). Genes: CJ205_05190 (A0A2N6SMF5)
  L-homoserine + NADP(+) = L-aspartate 4-semialdehyde + NADPH + H(+) [RHEA:15761]
Step 4 of 5: homoserine kinase (EC 2.7.1.39). Genes: thrB (CJ205_05180, A0A1G8KU46)
  L-homoserine + ATP = O-phospho-L-homoserine + ADP + H(+) [RHEA:13985]
Step 5 of 5: threonine synthase (EC 4.2.3.1). Genes: CJ205_05185 (A0A2N6SMH5)
  O-phospho-L-homoserine + H2O = L-threonine + phosphate [RHEA:10840]
